Gluconeogenesis in Pseudomonas frederiksbergensis

Class: Carbohydrate biosynthesis. Proteins placed by automatic annotation (unreviewed entries).

Member: pyruvate, water dikinase (EC 2.7.9.2). Genes: BLL42_04735 (A0A1J0EGN4), BK666_19115 (A0A423JZ33)
  pyruvate + ATP + H2O = phosphoenolpyruvate + AMP + phosphate + 2 H(+) [RHEA:11364]
Member: glucose-6-phosphate isomerase (EC 5.3.1.9). Genes: pgi (BLL42_17625, A0A1J0EMV5), pgi (BK666_26155, A0A423JSH0)
  alpha-D-glucose 6-phosphate = beta-D-fructose 6-phosphate [RHEA:11816]
Member: triose-phosphate isomerase (EC 5.3.1.1). Genes: tpiA (BLL42_09500, A0A1J0EJ69), tpiA (BK666_31395, A0A423JJ34)
  D-glyceraldehyde 3-phosphate = dihydroxyacetone phosphate [RHEA:18585]
Member: phosphoenolpyruvate carboxykinase (ATP) (EC 4.1.1.49). Genes: pckA (BLL42_12625, A0A1J0EKG3), pckA (BK666_29655, A0A423JKB6)
  oxaloacetate + ATP = phosphoenolpyruvate + ADP + CO2 [RHEA:18617]
